Organism: Halomonas daqiaonensis. Proteins placed by automatic annotation (unreviewed entries).

Sub-pathway: D-ribose 5-phosphate from D-ribulose 5-phosphate (non-oxidative stage)
Step 1 of 1: ribose-5-phosphate isomerase (EC 5.3.1.6). Genes: rpiA (SAMN04488129_10845, A0A1H7NL36)
  aldehydo-D-ribose 5-phosphate = D-ribulose 5-phosphate [RHEA:14657]

Sub-pathway: D-glyceraldehyde 3-phosphate and beta-D-fructose 6-phosphate from D-ribose 5-phosphate and D-xylulose 5-phosphate (non-oxidative stage)
Step 2 of 3: transaldolase (EC 2.2.1.2). Genes: tal (SAMN04488129_10581, A0A1H7KSR8)
  D-sedoheptulose 7-phosphate + D-glyceraldehyde 3-phosphate = D-erythrose 4-phosphate + beta-D-fructose 6-phosphate [RHEA:17053]

Sub-pathway: D-ribulose 5-phosphate from D-glucose 6-phosphate (oxidative stage)
Step 1 of 3: glucose-6-phosphate dehydrogenase (NADP(+)) (EC 1.1.1.49); glucose-6-phosphate dehydrogenase [NAD(P)(+)] (EC 1.1.1.363). Genes: zwf (SAMN04488129_106105, A0A1H7M0L2)
  D-glucose 6-phosphate + NADP(+) = 6-phospho-D-glucono-1,5-lactone + NADPH + H(+) [RHEA:15841]
Step 2 of 3: 6-phosphogluconolactonase (EC 3.1.1.31). Genes: pgl (SAMN04488129_106106, A0A1H7M1W3)
  6-phospho-D-glucono-1,5-lactone + H2O = 6-phospho-D-gluconate + H(+) [RHEA:12556]

Pathway: pentose phosphate pathway (carbohydrate degradation) in Halomonas daqiaonensis.
